One subsystem of 244292.6 (emmamglass/ProbioticsAndWomensHealth), a genome-scale metabolic model of Mycobacterium nebraskense: 3 reactions and 6 genes.
The model file names no subsystems; reactions are grouped by the subsystem or pathway that their identifiers have in BiGG, VMH, KEGG or MetaCyc, so a group may be only a fragment of its pathway.
The model names genes by KEGG entries, such as ami:Amir_3182. These are probably homologs, not this organism's own genes.

- N-demethyl-AP-3 + S-Adenosyl-L-methionine ⇌ C15003P3 + S-Adenosyl-homocysteine + H+ in the cytosol. S-adenosyl-L-methionine:N-demethylansamitocin-P-3 N-methyltransferase (EC 2.1.1.-), encoded by ami:Amir_3182 or apre:CNX65_16190.
- Isobutyryl-CoA + N-desmethyl-4,5-desepoxy-maytansinol ⇌ N-demethyl--4,5-desepoxy-ansamitocin P-3 + CoA in the cytosol. R09854, encoded by ami:Amir_3191 or apre:CNX65_16235.
- Aminofructose 6-phosphate + ribose-5-phosphate ⇌ Iminoerythrose 4-phosphate + Sedoheptulose7-phosphate in the cytosol. 1-deoxy-1-imino-D-erythrose 4-phosphate synthase (EC 2.2.1.1), encoded by mit:OCO_31820 or rfa:A3L23_04943.

Subsystem: Biosynthesis of ansamycins